Phenazine biosynthesis - Microvirga thermotolerans
KEGG pathway mico00405
Organism: Microvirga thermotolerans (Prokaryotes > Bacteria > Alphaproteobacteria > Microvirga)
Genes are placed on KEGG's reference pathway by orthology. The organism may not use every step.
Class: Metabolism > Biosynthesis of other secondary metabolites

## Reactions
* (5S,6S)-6-Amino-5-hydroxycyclohexa-1,3-diene-1-carboxylate <=> (1R,6S)-6-Amino-5-oxocyclohex-2-ene-1-carboxylate (R09707, EC 5.3.3.17). Catalysed by trans-2,3-dihydro-3-hydroxyanthranilate isomerase: GDR74_07250.
* Chorismate => Anthranilate. Chorismate + L-Glutamine <=> Anthranilate + Pyruvate + L-Glutamate (R00986, EC 4.1.3.27). Catalysed by anthranilate synthase component I: trpE (GDR74_09420); anthranilate synthase component II: GDR74_09415.
